A KEGG organism pathway
Organism: Devosia neptuniae (Prokaryotes > Bacteria > Alphaproteobacteria > Devosia)
Derived from the reference map by orthology, which does not show that the pathway is active here.

Genes:
  mfd (N8A98_20605): transcription-repair coupling factor [K03723; EC 5.6.2.4]
  uvrA (N8A98_20815): excinuclease ABC subunit UvrA [K03701]
  uvrB (N8A98_15085): excinuclease ABC subunit UvrB [K03702]
  N8A98_05665: ATP-dependent helicase [K03657; EC 5.6.2.4]
  N8A98_16120: UvrD-helicase domain-containing protein [K03657; EC 5.6.2.4]
  polA (N8A98_07490): DNA polymerase I [K02335; EC 2.7.7.7]
  ligA (N8A98_16070): NAD-dependent DNA ligase LigA [K01972; EC 6.5.1.2]

Name of this pathway: Nucleotide excision repair - Devosia neptuniae
KEGG pathway dnp03420
Class: Genetic Information Processing > Replication and repair

Nucleotide excision repair (NER) is a mechanism to recognize and repair bulky DNA damage caused by compounds, environmental carcinogens, and exposure to UV-light. In humans hereditary defects in the NER pathway are linked to at least three diseases: xeroderma pigmentosum (XP), Cockayne syndrome (CS), and trichothiodystrophy (TTD). The repair of damaged DNA involves at least 30 polypeptides within two different sub-pathways of NER known as transcription-coupled repair (TCR-NER) and global genome repair (GGR-NER). TCR refers to the expedited repair of lesions located in the actively transcribed strand of genes by RNA polymerase II (RNAP II). In GGR-NER the first step of damage recognition involves XPC-hHR23B complex together with XPE complex (in prokaryotes, uvrAB complex). The following steps of GGR-NER and TCR-NER are similar.
